7,8-dihydroneopterin triphosphate biosynthesis in Decorospora gaudefroyi

Class: Cofactor biosynthesis. Proteins placed by automatic annotation (unreviewed entries).

Other members. Genes: BDW02DRAFT_113645 (A0A6A5K9V3)
